A KEGG organism pathway
Organism: Ralstonia pseudosolanacearum GMI1000 (Prokaryotes > Bacteria > Betaproteobacteria > Ralstonia)
The steps and any description are KEGG's general ones. This genome's genes are matched to them by orthology.

Reaction sequence 1:
1. L-Aspartate => 4-Phospho-L-aspartate. ATP + L-Aspartate <=> ADP + 4-Phospho-L-aspartate (R00480, EC 2.7.2.4). Catalysed by aspartate kinase: lysC (RSc1171).
2. 4-Phospho-L-aspartate => L-Aspartate 4-semialdehyde. L-Aspartate 4-semialdehyde + Orthophosphate + NADP+ <=> 4-Phospho-L-aspartate + NADPH + H+ (R02291, EC 1.2.1.11). Catalysed by aspartate-semialdehyde dehydrogenase: asd (RSc1987).
3. L-Aspartate 4-semialdehyde => (2S,4S)-4-Hydroxy-2,3,4,5-tetrahydrodipicolinate. L-Aspartate 4-semialdehyde + Pyruvate <=> (2S,4S)-4-Hydroxy-2,3,4,5-tetrahydrodipicolinate + H2O (R10147, EC 4.3.3.7). Catalysed by 4-hydroxy-tetrahydrodipicolinate synthase: dapA (RSc1145), RSc2111, RSc0665.
4. (2S,4S)-4-Hydroxy-2,3,4,5-tetrahydrodipicolinate => 2,3,4,5-Tetrahydrodipicolinate. 2,3,4,5-Tetrahydrodipicolinate + NAD+ + H2O <=> (2S,4S)-4-Hydroxy-2,3,4,5-tetrahydrodipicolinate + NADH + H+ (R04198, EC 1.17.1.8). Catalysed by 4-hydroxy-tetrahydrodipicolinate reductase: dapB (RSc2745). Alternatively: 2,3,4,5-Tetrahydrodipicolinate + NADP+ + H2O <=> (2S,4S)-4-Hydroxy-2,3,4,5-tetrahydrodipicolinate + NADPH + H+ (R04199, EC 1.17.1.8). Catalysed by 4-hydroxy-tetrahydrodipicolinate reductase: dapB.
5. 2,3,4,5-Tetrahydrodipicolinate => N-Succinyl-2-L-amino-6-oxoheptanedioate. Succinyl-CoA + 2,3,4,5-Tetrahydrodipicolinate + H2O <=> CoA + N-Succinyl-2-L-amino-6-oxoheptanedioate (R04365, EC 2.3.1.117). Catalysed by 2,3,4,5-tetrahydropyridine-2,6-dicarboxylate N-succinyltransferase: dapD (RSc1393).
6. N-Succinyl-2-L-amino-6-oxoheptanedioate <=> N-Succinyl-LL-2,6-diaminoheptanedioate. N-Succinyl-LL-2,6-diaminoheptanedioate + 2-Oxoglutarate <=> N-Succinyl-2-L-amino-6-oxoheptanedioate + L-Glutamate (R04475, EC 2.6.1.17). Catalysed by acetylornithine/N-succinyldiaminopimelate aminotransferase: argD (RSc2435); N-succinyldiaminopimelate aminotransferase: dapC (RSc1394).
7. N-Succinyl-LL-2,6-diaminoheptanedioate => LL-2,6-Diaminoheptanedioate. N-Succinyl-LL-2,6-diaminoheptanedioate + H2O <=> Succinate + LL-2,6-Diaminoheptanedioate (R02734, EC 3.5.1.18). Catalysed by succinyl-diaminopimelate desuccinylase: dapE (RSc1390).
8. LL-2,6-Diaminoheptanedioate <=> meso-2,6-Diaminoheptanedioate (R02735, EC 5.1.1.7). Catalysed by diaminopimelate epimerase: dapF (RSc0137).
9. meso-2,6-Diaminoheptanedioate => L-Lysine. meso-2,6-Diaminoheptanedioate <=> L-Lysine + CO2 (R00451, EC 4.1.1.20). Catalysed by diaminopimelate decarboxylase: lysA (RSc2979).

Further reactions:
2-Oxoadipate <=> L-2-Aminoadipate. L-2-Aminoadipate + 2-Oxoglutarate <=> 2-Oxoadipate + L-Glutamate (R01939, EC 2.6.1.39). Catalysed by 2-aminoadipate transaminase: probable aminotransferase (RSc0985), RSc0229.
meso-2,6-Diaminoheptanedioate => UDP-N-acetylmuramoyl-L-alanyl-gamma-D-glutamyl-meso-2,6-diaminopimelate. ATP + UDP-N-acetylmuramoyl-L-alanyl-D-glutamate + meso-2,6-Diaminoheptanedioate <=> ADP + Orthophosphate + UDP-N-acetylmuramoyl-L-alanyl-gamma-D-glutamyl-meso-2,6-diaminopimelate (R02788, EC 6.3.2.13). Catalysed by UDP-N-acetylmuramoyl-L-alanyl-D-glutamate--2,6-diaminopimelate ligase: murE (RSc2849).
UDP-N-acetylmuramoyl-L-alanyl-gamma-D-glutamyl-meso-2,6-diaminopimelate => UDP-N-acetylmuramoyl-L-alanyl-D-glutamyl-6-carboxy-L-lysyl-D-alanyl-D-alanine. ATP + UDP-N-acetylmuramoyl-L-alanyl-gamma-D-glutamyl-meso-2,6-diaminopimelate + D-Alanyl-D-alanine <=> ADP + Orthophosphate + UDP-N-acetylmuramoyl-L-alanyl-D-glutamyl-6-carboxy-L-lysyl-D-alanyl-D-alanine (R04617, EC 6.3.2.10). Catalysed by UDP-N-acetylmuramoyl-tripeptide--D-alanyl-D-alanine ligase: murF (RSc2848).
L-Homoserine <=> L-Aspartate 4-semialdehyde. L-Homoserine + NAD+ <=> L-Aspartate 4-semialdehyde + NADH + H+ (R01773, EC 1.1.1.3). Catalysed by homoserine dehydrogenase: RSc1327.
L-Homoserine <=> L-Aspartate 4-semialdehyde. L-Homoserine + NADP+ <=> L-Aspartate 4-semialdehyde + NADPH + H+ (R01775, EC 1.1.1.3). Catalysed by homoserine dehydrogenase: RSc1327.

The pathway described above: Lysine biosynthesis - Ralstonia pseudosolanacearum GMI1000
KEGG pathway rso00300
Class: Metabolism > Amino acid metabolism

Modules complete in this genome:
Lysine biosynthesis, succinyl-DAP pathway, aspartate => lysine (M00016)
